Organism: Zea mays B73
Source: MaizeGDB_E2P2_B73 E2P2 pathway table (computationally predicted pathway/genome database)

Reactions in order:
1. a 2,3,4-saturated fatty acid + dioxygen => a (2R)-2-hydroperoxyfatty acid (EC 1.13.11)
   no enzyme is linked to this step in the database
   follows step 3
2. a (2R)-2-hydroperoxyfatty acid + H+ => a fatty aldehyde + CO2 + H2O (spontaneous)
3. a fatty aldehyde + NAD+ + H2O => a fatty acid + NADH + 2 H+ (EC 1.2.1.3)
   enzyme: aldehyde dehydrogenase (NAD(+)), encoded by Zm00001eb189920, Zm00001eb331300, Zm00001eb380260
4. a (2R)-2-hydroperoxyfatty acid => a 2(R)-hydroxy fatty acid
   no enzyme is linked to this step in the database
   follows step 1

Genes (3): Zm00001eb189920, Zm00001eb331300, Zm00001eb380260

The pathway described above is: fatty acid α-oxidation I

Identifier: PWY-2501
Synonyms: fatty acid α-oxidation
Pathway class: Fatty Acid Degradation
Evidence in the reference record: experimental
References: PMID 12432929, 10938370, 10455113, 14522973, 12060227

Summary (from the reference record of this pathway):
Although β-oxidation is the major route for fatty acid degradation, fatty acids can also be subject to α- and ω-oxidation. In α-oxidation, a fatty acid is oxidized at the α-position (C-2) to give rise to a 2-hydroperoxy fatty acid. 2-hydroperoxy fatty acids are chemically unstable and are quickly converted to chain-shortened (by one carbon) fatty aldehydes through decarboxylation, or to 2-hydroxy fatty acids. The chain-shortened fatty aldehydes are further oxidized to free fatty acids which can enter the next round of α-oxidation. The conversion of the intermediate 2(R)-hydroperoxy fatty acids to 2(R)-hydroxy fatty acids may be spontaneous or catalyzed by a peroxidase[PMID 12432929]. The 70 kDa subunit of pea α-dioxygenase was shown possess such a peroxidase activity[PMID 10938370]. Similarly, the conversion of the chain-shortened aldehydes to corresponding fatty acids may be spontaneous or catalyzed by a NAD+ oxidoreductase. The 50 kDa subunit of pea α-dioxygenase was shown to have an aldehyde dehydrogenase activity with NAD+. Both polysaturated and unsaturated fatty acids are effective substrates in the pathway. Among the tested ones are laurate, palmitate, stearate, oleate, linoleate, linolenate, and arachidonate. In animal and human, α-oxidation is important to degrade β-methyl branched fatty acids which cannot be degraded through β-oxidation. The physiological role of fatty acid α-oxidation in plants is not clear. It is expected to be involved in chlorophyll/phytol degradation. It has also been suggested that the pathway may be related to seed germination (in the case of pea where α-dioxygenase is induced only during seed germination[PMID 10938370]) and plant response to wounding and plant-pathogen interactions (in the case of tobacco and Arabidopsis where α-dioxygenase is induced upon pathogen attack[PMID 14522973][PMID 12060227]).
